# Tubb2b
Organism: Mus musculus (translated from human by orthology)
Identifier: Q9CWF2
Protein name: Tubulin beta-2B chain

Regulation collected from pathway and interaction resources:
1. Ikbkb acts on Tubb2b [PhosphoPoint, SPIKE; PMID 14743216, 17145710]
2. Map3k1 acts on Tubb2b [PhosphoPoint, SPIKE; PMID 14743216, 17145710]
3. Map3k14 (Mitogen-activated protein kinase kinase kinase 14) acts on Tubb2b [PhosphoPoint, SPIKE; PMID 14743216, 17145710]
4. Map3k3 (Mitogen-activated protein kinase kinase kinase 3) acts on Tubb2b [PhosphoPoint, SPIKE; PMID 14743216, 17145710]
5. Map3k7 (Mitogen-activated protein kinase kinase kinase 7) acts on Tubb2b [PhosphoPoint, SPIKE; PMID 14743216, 17145710]
6. Ripk2 (Receptor-interacting serine/threonine-protein kinase 2) acts on Tubb2b [PhosphoPoint, SPIKE; PMID 14743216, 17145710]
7. Ripk3 (Receptor-interacting serine/threonine-protein kinase 3) acts on Tubb2b [PhosphoPoint, SPIKE; PMID 14743216, 17145710]
8. Mark4 (MAP/microtubule affinity-regulating kinase 4) acts on Tubb2b [PhosphoPoint, SPIKE; PMID 16189514]
9. Numa1 (Nuclear mitotic apparatus protein 1) activates Tubb2b [SIGNOR; PMID 11956313]
10. Plk1 (Serine/threonine-protein kinase PLK1) acts on Tubb2b [PhosphoPoint, SPIKE; PMID 16189514]
11. Ttbk1 (Tau-tubulin kinase 1) acts on Tubb2b [HPRD, PhosphoPoint, PhosphoSite, iPTMnet; PMID 7556643]
12. Signalling regulators without a cited paper, each acts on Tubb2b: Chuk, Ikbke, Map3k10, Map3k8, Taok2, Tbk1 [PhosphoPoint]
13. Ar (Androgen receptor) regulates transcription of Tubb2b [HTRIdb; PMID 20610535]
14. Binding partners, no direction known: Cacna1a [InnateDB, Lit-BM-17; PMID 21078624]; Jun [HINT, IntAct; PMID 25609649, 32814053]; Tk1 [Lit-BM-17, SPIKE; PMID 16169070, 21900206]